(R)-pantothenate biosynthesis in Natronosporangium hydrolyticum

Class: Cofactor biosynthesis. Proteins placed by automatic annotation (unreviewed entries).

Sub-pathway: (R)-pantoate from 3-methyl-2-oxobutanoate
Step 1 of 2: 3-methyl-2-oxobutanoate hydroxymethyltransferase (EC 2.1.2.11). Genes: panB (JQS43_09235, A0A895YR00)
  (6R)-5,10-methylene-5,6,7,8-tetrahydrofolate + 3-methyl-2-oxobutanoate + H2O = 2-dehydropantoate + (6S)-5,6,7,8-tetrahydrofolate [RHEA:11824]

Sub-pathway: beta-alanine from L-aspartate
Step 1 of 1: aspartate 1-decarboxylase (EC 4.1.1.11). Genes: panD (JQS43_01280, A0A895YBB4)
  L-aspartate + H(+) = beta-alanine + CO2 [RHEA:19497]

Sub-pathway: (R)-pantothenate from (R)-pantoate and beta-alanine
Step 1 of 1: pantoate--beta-alanine ligase (AMP-forming) (EC 6.3.2.1). Genes: panC (JQS43_01285, A0A895YMC6)
  (R)-pantoate + beta-alanine + ATP = (R)-pantothenate + AMP + diphosphate + H(+) [RHEA:10912]
